One subsystem of Lachancea_fermentati (Yeast-Species-GEMs, models), a genome-scale metabolic model of Lachancea fermentati: 15 reactions and 14 genes.

- ATP + L-aspartate → 4-phospho-L-aspartate + ADP in the cytoplasm. aspartate kinase (EC 2.7.2.4), encoded by A0A1G4M847_LACFM.
- 4-phospho-L-aspartate + H+ + NADPH → L-aspartate 4-semialdehyde + NADP(+) + phosphate in the cytoplasm. aspartate-semialdehyde dehydrogenase (EC 1.2.1.11), encoded by A0A1G4MJW9_LACFM.
- H+ + L-aspartate 4-semialdehyde + NADH → L-homoserine + NAD in the cytoplasm. homoserine dehydrogenase (NADH) (EC 1.1.1.3), encoded by A0A1G4M699_LACFM.
- H+ + L-aspartate 4-semialdehyde + NADPH → L-homoserine + NADP(+) in the cytoplasm. homoserine dehydrogenase (NADP) (EC 1.1.1.3), encoded by A0A1G4M699_LACFM.
- 2-oxoglutarate + acetyl-CoA + H2O → coenzyme A + H+ + homocitrate in the nucleus. homocitrate synthase (EC 2.3.3.14), encoded by A0A1G4MIE8_LACFM or A0A1G4MIE8_LACFM.
- 2-oxoglutarate + acetyl-CoA + H2O → coenzyme A + H+ + homocitrate in the mitochondrion. homocitrate synthase (EC 2.3.3.14), encoded by A0A1G4MIE8_LACFM or A0A1G4MIE8_LACFM.
- homocitrate ⇌ but-1-ene-1,2,4-tricarboxylic acid + H2O in the mitochondrion. 2-methylcitrate dehydratase (EC 4.2.1.36), encoded by A0A1G4MJS0_LACFM or A0A1G4MJQ2_LACFM.
- but-1-ene-1,2,4-tricarboxylic acid + H2O ⇌ homoisocitrate in the mitochondrion. homoacontinate hydratase (EC 4.2.1.36), encoded by A0A1G4MJS0_LACFM or A0A1G4MJQ2_LACFM or A0A1G4MGT4_LACFM or A0A1G4MAY9_LACFM.
- homoisocitrate + NAD → 2-oxoadipic acid + carbon dioxide + H+ + NADH in the mitochondrion. homoisocitrate dehydrogenase (EC 1.1.1.87), encoded by A0A1G4MDE9_LACFM.
- 2-oxoadipic acid + L-glutamate ⇌ 2-oxoglutarate + L-2-aminoadipate in the cytoplasm. 2-aminoadipate transaminase (EC 2.6.1.39, 2.6.1.57, 2.6.1.7), encoded by A0A1G4MKC8_LACFM or A0A1G4MG74_LACFM or A0A1G4MF37_LACFM.
- 2-oxoglutarate + L-phenylalanine ⇌ keto-phenylpyruvate + L-glutamate in the cytoplasm. phenylalanine transaminase (EC 2.6.1.39, 2.6.1.57), encoded by A0A1G4MG74_LACFM.
- H+ + L-allysine + L-glutamate + NADPH → H2O + L-saccharopine + NADP(+) in the cytoplasm. saccharopine dehydrogenase (NADP, L-glutamate forming) (EC 1.5.1.10), encoded by A0A1G4M8X1_LACFM.
- H2O + L-saccharopine + NAD → 2-oxoglutarate + H+ + L-lysine + NADH in the cytoplasm. saccharopine dehydrogenase (NAD, L-lysine forming) (EC 1.5.1.7), encoded by A0A1G4MAH1_LACFM.
- 2-oxoglutarate + L-tryptophan → indole-3-pyruvate + L-glutamate in the cytoplasm. tryptophan transaminase (EC 2.6.1.39, 2.6.1.57), encoded by A0A1G4MG74_LACFM.
- 3-(4-hydroxyphenyl)pyruvate + L-glutamate ⇌ 2-oxoglutarate + L-tyrosine in the cytoplasm. tyrosine transaminase (EC 2.6.1.39, 2.6.1.57), encoded by A0A1G4MG74_LACFM.

Subsystem: Lysine biosynthesis